Organism: Zea mays
Source: MapMan bin assignment (PLAZA 5.0)

Genes assigned to this bin (2):
- LOC100282235 (uncharacterized LOC100282235)
- LOC100279501 (uncharacterized LOC100279501)

MapMan bin: Cell cycle organisation > cytokinesis > phragmoplast microtubule organization > microtubule plus-end-tracking protein (EB1)
Identifier: 13.4.3.1
Parent bin: Cell cycle organisation > cytokinesis > phragmoplast microtubule organization
